Organism: Spirosoma oryzae. Proteins placed by automatic annotation (unreviewed entries).

Member: anhydro-N-acetylmuramic acid kinase (EC 2.7.1.170). Genes: anmK (CLV58_12019, A0A2T0SH77)
  1,6-anhydro-N-acetyl-beta-muramate + ATP + H2O = N-acetyl-D-muramate 6-phosphate + ADP + H(+) [RHEA:24952]

Pathway: peptidoglycan recycling (cell wall biogenesis) in Spirosoma oryzae.
